Organism: Utricularia gibba
Source: MapMan bin assignment (PLAZA 5.0)

Genes assigned to this bin (1):
- unitig_736.g22814

MapMan bin: RNA processing > organelle machinery > pre-mRNA splicing > plastidial RNA splicing > group-II intron splicing > basal splicing factor (WTF1)
Identifier: 16.11.4.1.1.4
Parent bin: RNA processing > organelle machinery > pre-mRNA splicing > plastidial RNA splicing > group-II intron splicing
